Regulon: 486315 targets
Species: Arabidopsis lyrata
Database: PlantRegMap
Method: promoter motif matches that lie in conserved elements or pass the FunTFBS conservation filter

Targets with a functional binding site (FunTFBS) (461):
311525 312053 312113 312599 312653 312706 314862 315017 315035 315176 318738 319541 320067 321523 321591 322266 322382 322483 322531 322722 325255 325778 325857 326056 327188
328320 328915 329351 329751 331474 332577 332601 335432 338750 338905 340841 342684 345267 345494 347252 350449 351064 351421 353562 354574 354800 355138 355993 356432 357356
357817 359063 470177 470271 470582 470679 470934 471159 471334 471424 472068 472138 472139 472428 472651 473306 473334 473379 473506 473563 473611 473664 473855 473883 474153
474178 474203 474417 474480 474504 474506 474511 474555 474623 474663 474667 474670 474687 474689 474763 474829 474895 474896 474991 475218 475352 476030 476238 476349 476809
477178 477442 477581 477674 477798 477806 477968 477982 478110 478259 478294 478296 478311 478343 478681 479220 479250 479295 479308 479344 479345 479523 479805 480488 480529
480636 480742 480876 481182 481219 481311 481314 481407 481634 482047 482051 482295 482593 482602 482603 482657 483147 483592 483960 484122 484164 484212 484399 484483 484562
484733 484897 484900 484955 485060 485395 485538 485634 485780 485806 486062 486098 486110 486131 486447 486510 486635 486783 486972 487116 487210 487234 487310 487312 487414
487434 487444 487833 487834 488158 488263 488288 488385 488468 488473 488484 488485 489037 489087 489120 489145 489194 489414 489600 489660 489818 489910 490144 490196 490228
490272 490390 490508 490680 490814 491583 491666 491789 491837 491970 492243 492272 492273 492692 492693 492909 492916 492954 493270 493294 493476 493847 494131 494338 494409
494418 494537 494731 494828 494873 494930 494958 495306 495398 495469 495663 496010 496085 496381 496448 496512 496513 496727 496790 496979 497208 497210 887453 887530 888226
888668 889863 889875 890556 891532 892421 892856 893003 893382 894136 894149 894259 894385 894800 895168 895396 895473 895611 895660 895886 895929 896190 896277 896432 896818
896848 897870 898320 899566 900623 901203 901794 902559 903674 904201 904347 906860 907512 908653 908768 909112 909412 910029 910096 910917 911260 911600 911929 912037 914471
914595 915270 915377 915379 915758 916259 916961 918173 918548 918823 918907 918919 919226 919726 920074 920325 920522 920672 920711 921275 921297 921443 921545 921783 922640
922711 922801 922973 922996 923075 923494 923497 923905 924243 924340 924687 924769 925037 925075 925104 925138 925884 926114 926115 926342 926523 926538 926558 926567 926759
927447 927841 927898 927966 928101 928307 928320 928368 928707 929066 929127 929351 929657 929672 929675 929753 929898 930118 930119 930344 930834 931039 931076 931246 931277
932055 932206 932338 932394 932592 932703 932711 932812 932872 932873 933142 933658 933914 933944 935391 935577 935688 935722 935763 936010 936076 936569 937021 937882 937928
938046 939752 940333 940367 940561 940699 941044 941243 941441 941477 941526 941687 941711 941736 941835 941877 942372 942630 943031 943115 943535 943730 943791 943792 943817
944037 944084 944112 944247 944690 944901 945230 945237 945914 946241 946858 947318 947790 947914 947945 948460 950095 950164 950202 950365 950366 950645 950681 950687 950810
950859 950964 951157 951177 951196 951209 951363 951424 951457 951924 952424

Targets with a motif in a conserved element (1190):
311551, 311681, 311956, 312091, 312278, 312360, 312429, 312525, 312807, 312915, 312925, 312939, 312968, 313379, 313424, 313471, 314052, 314063, 314348, 314800, 314809, 315545, 315547, 315784, 315891,
316144, 316389, 316805, 316907, 317350, 317378, 317389, 317410, 317466, 317700, 317726, 317880, 318665, 318925, 319024, 319536, 319792, 320761, 320989, 321255, 321374, 321633, 321945, 322085, 322232,
322384, 322461, 322480, 322482, 322664, 322753, 322871, 322874, 323007, 323459, 323502, 323555, 324031, 324227, 324229, 324578, 324615, 324619, 324620, 324948, 325029, 325054, 325400, 325438, 325508,
325654, 326110, 326131, 326224, 326229, 327025, 327182, 327611, 328116, 328137, 328155, 328389, 328571, 329423, 329436, 329509, 329616, 329677, 329795, 329817, 329848, 330015, 330382, 330810, 330970,
331078, 331482, 331729, 331786, 331885, 332092, 332111, 332244, 332253, 332328, 332511, 332808, 333002, 333020, 333180, 333465, 333720, 333726, 334507, 334708, 335563, 335585, 336125, 337754, 339091,
339306, 339589, 339621, 339622, 339887, 340386, 340533, 340538, 340760, 342636, 342703, 342718, 342719, 342720, 342721, 342884, 343089, 343376, 343509, 343769, 343891, 344308, 344590, 345092, 345096,
345344, 346227, 346362, 346647, 347545, 347608, 349536, 350377, 350428, 351718, 353398, 353559, 353623, 353917, 354168, 354767, 354973, 355139, 355482, 355774, 355779, 357414, 357440, 357483, 357601,
358079, 358097, 358290, 358300, 358729, 358769, 358770, 358854, 359264, 359469, 359470, 359482, 470081, 470161, 470213, 470289, 470330, 470349, 470618, 470695, 470736, 470748, 470810, 470889, 471042,
471045, 471063, 471168, 471225, 471247, 471354, 471477, 471532, 471555, 471557, 471559, 471574, 471620, 471661, 471781, 471799, 471804, 471840, 471841, 471887, 471888, 472002, 472062, 472106, 472194,
472250, 472271, 472286, 472358, 472433, 472463, 472598, 472638, 472705, 472917, 472944, 472969, 473074, 473131, 473254, 473399, 473411, 473495, 473504, 473514, 473635, 473638, 473812, 473885, 473899,
473931, 473964, 473972, 474193, 474229, 474258, 474271, 474385, 474388, 474393, 474437, 474453, 474543, 474545, 474546, 474651, 474702, 474807, 474843, 474940, 475037, 475102, 475153, 475300, 475533,
475539, 475566, 475570, 475572, 475845, 475859, 475885, 475946, 476065, 476066, 476103, 476122, 476156, 476162, 476179, 476192, 476207, 476288, 476299, 476300, 476363, 476408, 476439, 476512, 476515,
476521, 476532, 476610, 476654, 476682, 476749, 476752, 476776, 476797, 476830, 476857, 476875, 476884, 476977, 477027, 477124, 477342, 477381, 477431, 477467, 477510, 477568, 477590, 477678, 477686,
477812, 477851, 477903, 477928, 477997, 477999, 478034, 478051, 478246, 478262, 478403, 478408, 478521, 478603, 478622, 478650, 478766, 478822, 478880, 478912, 479172, 479297, 479309, 479368, 479404,
479436, 479524, 479566, 479579, 479641, 479743, 479811, 479840, 479932, 479940, 479958, 479981, 480072, 480129, 480325, 480379, 480391, 480395, 480409, 480467, 480508, 480516, 480606, 480677, 480683,
480697, 480698, 480748, 480858, 480877, 481043, 481060, 481152, 481296, 481721, 481765, 481772, 481807, 481903, 481907, 481915, 482122, 482215, 482225, 482247, 482315, 482401, 482406, 482470, 482513,
482613, 482716, 482717, 482740, 482928, 482989, 483048, 483058, 483092, 483236, 483250, 483289, 483312, 483365, 483392, 483416, 483517, 483518, 483580, 483597, 483630, 483634, 483646, 483673, 483707,
483715, 483717, 483719, 483760, 483767, 483824, 483907, 483935, 483948, 484017, 484032, 484044, 484093, 484127, 484163, 484262, 484328, 484481, 484507, 484743, 484745, 484753, 484867, 484968, 485157,
485259, 485336, 485386, 485388, 485412, 485468, 485493, 485553, 485626, 485647, 485723, 485770, 485777, 485854, 485875, 485918, 486042, 486087, 486116, 486162, 486208, 486325, 486507, 486539, 486550,
486603, 486638, 486640, 486740, 486784, 486797, 486815, 486867, 486934, 486984, 486995, 487031, 487058, 487063, 487100, 487101, 487121, 487223, 487239, 487278, 487289, 487395, 487469, 487629, 487652,
487667, 487679, 487688, 487696, 487800, 487838, 487906, 487907, 487908, 487959, 487960, 488015, 488088, 488148, 488171, 488199, 488210, 488218, 488237, 488242, 488300, 488358, 488404, 488442, 488533,
488629, 488750, 488757, 488799, 488891, 488893, 488965, 488987, 489019, 489170, 489192, 489218, 489356, 489362, 489491, 489570, 489715, 489733, 489947, 489958, 489963, 489990, 490073, 490158, 490165,
490263, 490264, 490278, 490336, 490379, 490389, 490392, 490399, 490482, 490494, 490539, 490606, 490619, 490751, 490872, 490930, 490965, 491173, 491224, 491329, 491340, 491398, 491431, 491439, 491623,
491627, 491628, 491776, 491794, 491819, 491860, 491941, 491957, 491981, 492087, 492088, 492098, 492100, 492124, 492137, 492149, 492151, 492196, 492298, 492400, 492502, 492505, 492514, 492583, 492614,
492640, 492755, 492773, 492815, 492869, 492871, 492927, 492939, 492951, 493002, 493019, 493043, 493139, 493156, 493174, 493176, 493295, 493299, 493336, 493343, 493425, 493543, 493584, 493697, 493708,
493799, 494089, 494187, 494223, 494260, 494333, 494356, 494427, 494434, 494464, 494504, 494573, 494588, 494614, 494689, 494823, 494872, 494980, 495015, 495116, 495179, 495190, 495223, 495242, 495247,
495330, 495588, 495765, 495812, 495827, 495843, 495908, 495968, 495977, 496078, 496097, 496108, 496141, 496142, 496216, 496249, 496271, 496372, 496478, 496505, 496538, 496583, 496595, 496612, 496619,
496673, 496721, 496834, 496844, 496879, 496947, 496955, 497006, 497011, 497166, 497223, 497264, 497270, 887404, 887602, 887923, 887947, 887948, 888419, 888546, 888834, 888921, 888976, 889195, 890479,
890815, 890856, 890876, 891744, 891786, 891799, 892283, 892406, 893387, 893389, 894063, 894540, 894546, 895229, 895651, 895679, 895931, 895934, 895963, 896093, 896244, 896343, 896721, 897075, 897321,
897698, 897856, 898078, 898751, 898832, 898848, 899620, 899705, 899894, 900246, 900312, 900858, 901326, 901621, 901622, 901790, 901791, 902101, 902462, 902855, 903316, 903317, 903382, 903629, 903660,
903661, 904035, 904129, 904276, 905059, 905285, 905301, 905424, 905653, 905698, 905958, 905975, 906318, 906372, 906621, 906729, 906756, 906880, 907276, 907286, 907461, 907480, 907544, 908290, 908529,
909593, 909600, 909976, 910790, 910850, 910977, 911263, 911413, 911457, 911461, 911467, 911743, 911792, 912549, 912687, 912743, 912755, 913002, 913410, 913642, 913857, 913866, 914801, 914916, 915037,
915302, 915450, 915451, 915760, 915761, 916062, 916207, 916552, 916985, 917191, 917537, 917651, 917815, 918162, 918231, 918474, 918501, 918538, 918726, 918798, 918929, 918978, 919017, 919118, 919203,
919409, 919517, 919721, 919890, 919908, 919937, 920006, 920029, 920040, 920079, 920157, 920318, 920458, 920474, 920489, 920564, 920720, 920787, 920875, 920897, 920939, 920960, 921142, 921244, 921261,
921306, 921331, 921459, 921503, 921531, 921711, 921786, 921894, 922006, 922170, 922232, 922300, 922321, 922595, 922628, 922760, 922827, 922906, 922950, 922952, 922978, 923079, 923187, 923189, 923384,
923526, 923840, 924303, 924525, 924677, 924738, 924847, 924869, 924973, 925020, 925040, 925426, 925508, 925538, 925655, 925718, 925746, 925953, 925982, 925994, 926076, 926235, 926258, 926321, 926322,
926406, 926497, 926580, 926767, 926777, 926864, 926900, 926901, 926922, 926973, 926999, 927036, 927080, 927133, 927270, 927326, 927376, 927381, 927489, 927522, 927712, 927721, 927847, 927993, 928006,
928115, 928254, 928298, 928388, 928475, 928476, 928482, 928524, 928536, 928710, 928711, 928723, 928783, 928879, 928962, 929016, 929022, 929052, 929053, 929255, 929366, 929659, 929738, 929750, 929752,
929965, 929994, 930130, 930157, 930239, 930275, 930455, 930637, 931164, 931375, 931626, 931665, 931733, 931769, 932020, 932031, 932060, 932140, 932241, 932247, 932499, 932635, 932662, 932737, 932821,
932978, 933209, 933391, 933392, 933524, 933640, 933740, 933777, 933869, 933884, 933948, 933952, 934191, 934209, 934247, 934293, 934330, 934360, 934426, 934466, 934641, 934727, 934744, 934816, 934908,
934913, 934926, 934932, 934959, 934997, 935024, 935027, 935028, 935260, 935376, 935724, 935759, 935767, 935837, 935902, 935928, 936303, 936437, 936442, 936663, 936713, 936826, 936832, 936837, 936902,
937256, 937278, 937399, 937676, 937677, 937828, 937932, 938052, 938064, 938238, 938283, 938452, 938472, 938662, 938687, 938877, 939220, 939324, 939382, 939732, 939824, 939840, 939859, 939925, 940152,
940294, 940314, 940337, 940489, 940546, 940676, 940683, 940697, 940872, 941029, 941037, 941071, 941132, 941174, 941293, 941368, 941415, 941535, 941559, 941561, 941602, 941682, 941740, 941855, 941861,
941884, 941893, 942791, 942827, 942850, 942976, 942977, 943135, 943390, 943403, 943509, 943543, 943550, 943626, 943766, 943904, 943918, 944075, 944199, 944202, 944205, 944253, 944275, 944293, 944321,
944342, 944394, 944404, 944415, 944546, 944563, 944597, 945018, 945086, 945245, 945260, 945307, 945637, 945657, 945746, 945828, 946014, 946388, 946420, 946488, 946494, 946502, 946668, 946753, 946761,
946882, 947031, 947079, 947129, 947181, 947354, 947434, 947459, 947504, 947537, 947661, 947666, 947705, 947807, 947943, 948136, 948156, 948180, 948191, 948334, 948392, 948431, 948527, 948625, 948708,
948716, 948730, 948830, 948975, 949118, 949390, 949403, 949448, 949703, 949712, 949747, 949847, 949899, 949952, 950087, 950130, 950263, 950280, 950526, 950559, 950662, 950690, 950727, 950814, 950858,
950989, 951069, 951108, 951257, 951366, 951404, 951412, 951425, 951589, 951618, 951803, 951815, 951862, 952002, 952009
